Trehalose biosynthesis in Pseudomonas vranovensis

Class: Glycan biosynthesis. Proteins placed by automatic annotation (unreviewed entries).

Other members. Genes: BHU25_12010 (A0A423DRB4)
